# Fatty acid biosynthesis - Pyrobaculum oguniense
KEGG pathway pog00061
Organism: Pyrobaculum oguniense (Prokaryotes > Archaea > Thermoproteota > Pyrobaculum)
Projected from a reference pathway through KEGG orthologs, so not all of it need apply to this organism.
Class: Metabolism > Lipid metabolism

## Reactions
Acetoacetyl-[acp] <=> (3R)-3-Hydroxybutanoyl-[acyl-carrier protein]. (3R)-3-Hydroxybutanoyl-[acyl-carrier protein] + NADP+ <=> Acetoacetyl-[acp] + NADPH + H+ (R04533, EC 1.1.1.100). Catalysed by 3-oxoacyl-[acyl-carrier protein] reductase: Pogu_0108, Pogu_2443, Pogu_2667.
3-Oxohexanoyl-[acp] <=> (3R)-3-Hydroxyhexanoyl-[acyl-carrier protein]. (3R)-3-Hydroxyhexanoyl-[acyl-carrier protein] + NADP+ <=> 3-Oxohexanoyl-[acp] + NADPH + H+ (R04953, EC 1.1.1.100). Catalysed by 3-oxoacyl-[acyl-carrier protein] reductase: Pogu_0108, Pogu_2443, Pogu_2667.
3-Oxooctanoyl-[acp] <=> (3R)-3-Hydroxyoctanoyl-[acyl-carrier protein]. (3R)-3-Hydroxyoctanoyl-[acyl-carrier protein] + NADP+ <=> 3-Oxooctanoyl-[acp] + NADPH + H+ (R04536, EC 1.1.1.100). Catalysed by 3-oxoacyl-[acyl-carrier protein] reductase: Pogu_0108, Pogu_2443, Pogu_2667.
3-Oxodecanoyl-[acp] <=> (3R)-3-Hydroxydecanoyl-[acyl-carrier protein]. (3R)-3-Hydroxydecanoyl-[acyl-carrier protein] + NADP+ <=> 3-Oxodecanoyl-[acp] + NADPH (R04534, EC 1.1.1.100). Catalysed by 3-oxoacyl-[acyl-carrier protein] reductase: Pogu_0108, Pogu_2443, Pogu_2667.
3-Oxododecanoyl-[acp] <=> (3R)-3-Hydroxydodecanoyl-[acyl-carrier protein]. (3R)-3-Hydroxydodecanoyl-[acyl-carrier protein] + NADP+ <=> 3-Oxododecanoyl-[acp] + NADPH + H+ (R04964, EC 1.1.1.100). Catalysed by 3-oxoacyl-[acyl-carrier protein] reductase: Pogu_0108, Pogu_2443, Pogu_2667.
3-Oxotetradecanoyl-[acp] <=> (3R)-3-Hydroxytetradecanoyl-[acyl-carrier protein]. (3R)-3-Hydroxytetradecanoyl-[acyl-carrier protein] + NADP+ <=> 3-Oxotetradecanoyl-[acp] + NADPH + H+ (R04566, EC 1.1.1.100). Catalysed by 3-oxoacyl-[acyl-carrier protein] reductase: Pogu_0108, Pogu_2443, Pogu_2667.
3-Oxohexadecanoyl-[acp] <=> (3R)-3-Hydroxypalmitoyl-[acyl-carrier protein]. (3R)-3-Hydroxypalmitoyl-[acyl-carrier protein] + NADP+ <=> 3-Oxohexadecanoyl-[acp] + NADPH + H+ (R04543, EC 1.1.1.100). Catalysed by 3-oxoacyl-[acyl-carrier protein] reductase: Pogu_0108, Pogu_2443, Pogu_2667.
Hexadecanoic acid => Palmitoyl-CoA. ATP + Hexadecanoic acid + CoA <=> AMP + Palmitoyl-CoA + Diphosphate (R01280, EC 6.2.1.3). Catalysed by long-chain-fatty-acid---CoA ligase: Pogu_1906, Pogu_1995.
3-Oxoacyl-[acyl-carrier protein] <=> (3R)-3-Hydroxyacyl-[acyl-carrier protein]. (3R)-3-Hydroxyacyl-[acyl-carrier protein] + NADP+ <=> 3-Oxoacyl-[acyl-carrier protein] + NADPH + H+ (R02767, EC 1.1.1.100). Catalysed by 3-oxoacyl-[acyl-carrier protein] reductase: Pogu_0108, Pogu_2443, Pogu_2667.
3-Oxostearoyl-[acp] <=> (3R)-3-Hydroxyoctadecanoyl-[acyl-carrier protein]. 3-Oxostearoyl-[acp] + NADPH + H+ <=> (3R)-3-Hydroxyoctadecanoyl-[acyl-carrier protein] + NADP+ (R07763, EC 1.1.1.100). Catalysed by 3-oxoacyl-[acyl-carrier protein] reductase: Pogu_0108, Pogu_2443, Pogu_2667.
Long-chain fatty acid => Long-chain acyl-CoA. ATP + Long-chain fatty acid + CoA <=> AMP + Diphosphate + Long-chain acyl-CoA (R00390, EC 6.2.1.3). Catalysed by long-chain-fatty-acid---CoA ligase: Pogu_1906, Pogu_1995.

## Modules complete in this genome
beta-Oxidation, acyl-CoA synthesis (M00086)
